Organism: Panicum hallii
Source: MapMan bin assignment (PLAZA 5.0)

Subunit alpha (1):
Pahal.3G490900

Subunit beta (1):
Pahal.6G202000

MapMan bin: Amino acid metabolism > degradation > branched-chain amino acid > leucine > methylcrotonoyl-CoA carboxylase heterodimer
Identifier: 4.2.7.5.1
Parent bin: Amino acid metabolism > degradation > branched-chain amino acid > leucine
Child terms with annotated genes: Amino acid metabolism > degradation > branched-chain amino acid > leucine > methylcrotonoyl-CoA carboxylase heterodimer > subunit alpha (1); Amino acid metabolism > degradation > branched-chain amino acid > leucine > methylcrotonoyl-CoA carboxylase heterodimer > subunit beta (1)
